Organism: Arabidopsis thaliana
Source: MapMan bin assignment (MapMan store resource 532)

Genes assigned to this bin (4):
ADR1-L3 ADR1-L2 ADR1-L1 ADR1

MapMan bin: External stimuli response > pathogen > effector-triggered immunity (ETI) network > TNL-mediated effector-triggered immunity > regulatory protein (ADR)
Identifier: 26.9.2.1.2
Parent bin: External stimuli response > pathogen > effector-triggered immunity (ETI) network > TNL-mediated effector-triggered immunity
